Organism: Fusarium sarcochroum. Proteins placed by automatic annotation (unreviewed entries).

Member: enoyl-CoA hydratase 2 (EC 4.2.1.119); (3R)-hydroxyacyl-CoA dehydrogenase (EC 1.1.1.n12). Genes: FSARC_8327 (A0A8H4TTH0)
  a (3R)-3-hydroxyacyl-CoA = a (2E)-enoyl-CoA + H2O [RHEA:26526]
  a (3R)-3-hydroxyacyl-CoA + NAD(+) = a 3-oxoacyl-CoA + NADH + H(+) [RHEA:32711]
Other members. Genes: FSARC_13115 (A0A8H4T3L9)

Pathway: fatty acid beta-oxidation (lipid metabolism) in Fusarium sarcochroum.
